Purine synthesis in Enterobacter hormaechei ATCC 49162
Subsystem of AGORA2 Enterobacter hormaechei ATCC 49162, a genome-scale metabolic model of Enterobacter hormaechei ATCC 49162, version 2.01. It holds 13 reactions and 15 genes.

1. adenylsuccinate lyase (ADSL1r), EC 4.3.2.2
   N6-(1,2-Dicarboxyethyl)-AMP ⇌ AMP + Fumarate  (cytosol)
   Genes: (BH712_RS05265 or purB) or (BH712_RS05265 or purB)

2. adenylosuccinate lyase (ADSL2r), EC 4.3.2.2
   (S)-2-[5-Amino-1-(5-phospho-D-ribosyl)imidazole-4-carboxamido]succinate ⇌ 5-Amino-1-(5-Phospho-D-ribosyl)imidazole-4-carboxamide + Fumarate  (cytosol)
   Genes: (BH712_RS05265 or purB) or (BH712_RS05265 or purB)

3. Phosphoribosylaminoimidazolecarboxamide Formyltransferase (AICART), EC 2.1.2.3
   10-Formyltetrahydrofolate + 5-Amino-1-(5-Phospho-D-ribosyl)imidazole-4-carboxamide ⇌ 5-Formamido-1-(5-phospho-D-ribosyl)imidazole-4-carboxamide + 5,6,7,8-Tetrahydrofolate  (cytosol)
   Genes: 888063.3.2112_12.peg

4. IMP Cyclohydrolase (IMPC), EC 2.1.2.3, 3.5.4.10
   H2O + IMP ⇌ 5-Formamido-1-(5-phospho-D-ribosyl)imidazole-4-carboxamide  (cytosol)
   Genes: 888063.3.2112_12.peg

5. Glutamine Phosphoribosyldiphosphate Amidotransferase (GLUPRT), EC 2.4.2.14
   L-glutamine + H2O + 5-Phospho-alpha-D-ribose 1-diphosphate → L-glutamate + Diphosphate + 5-Phospho-beta-D-ribosylamine  (cytosol)
   Genes: 888063.3.3087.peg

6. phosphoribosylglycinamide synthetase (PRAGS), EC 6.3.4.13
   ATP + Glycine + 5-Phospho-beta-D-ribosylamine → ADP + N1-(5-Phospho-D-ribosyl)glycinamide + H+ + phosphate  (cytosol)
   Genes: 888063.3.2113.peg

7. phosphoribosylglycinamide formyltransferase, irreversible (GARFTi), EC 2.1.2.2
   10-Formyltetrahydrofolate + N1-(5-Phospho-D-ribosyl)glycinamide → N2-Formyl-N1-(5-phospho-D-ribosyl)glycinamide + H+ + 5,6,7,8-Tetrahydrofolate  (cytosol)
   Genes: 888063.3.2676_4.peg or 888063.3.3187_3.peg

8. Phosphoribosylformylglycinamidine Synthase (PRFGS), EC 6.3.5.3
   ATP + N2-Formyl-N1-(5-phospho-D-ribosyl)glycinamide + L-glutamine + H2O → ADP + 2-(Formamido)-N1-(5-phospho-D-ribosyl)acetamidine + L-glutamate + H+ + phosphate  (cytosol)
   Genes: 888063.3.3258_5_6.peg or 888063.3.3258_5_6.peg

9. phosphoribosylaminoimidazole synthase (PRAIS), EC 6.3.3.1
   ATP + 2-(Formamido)-N1-(5-phospho-D-ribosyl)acetamidine → ADP + 5-amino-1-(5-phospho-D-ribosyl)imidazole + 2 H+ + phosphate  (cytosol)
   Genes: 888063.3.3186_8.peg

10. Phosphoribosylaminoimidazole carboxylase (AIRC4), EC 4.1.1.21
   5-amino-1-(5-phospho-D-ribosyl)imidazole + ATP + Bicarbonate → 5-amino-1-(5-phospho-D-ribosyl)imidazole-4-carboxylate + ADP + H+ + phosphate  (cytosol)
   Genes: 888063.3.1317_22.peg or 888063.3.1318_9.peg

11. phosphoribosylaminoimidazolesuccinocarboxamide synthase (PRASCSi), EC 6.3.2.6
   5-amino-1-(5-phospho-D-ribosyl)imidazole-4-carboxylate + L-aspartate + ATP → (S)-2-[5-Amino-1-(5-phospho-D-ribosyl)imidazole-4-carboxamido]succinate + ADP + H+ + phosphate  (cytosol)
   Genes: 888063.3.3169_10.peg

12. GAR transformylase-T (GART), EC 2.1.2.-
   ATP + Formate + N1-(5-Phospho-D-ribosyl)glycinamide → ADP + N2-Formyl-N1-(5-phospho-D-ribosyl)glycinamide + H+ + phosphate  (cytosol)
   Genes: purT or BH712_RS00420

13. Insosine Kinase (INSK), EC 2.7.1.73
   ATP + Inosine → ADP + H+ + IMP  (cytosol)
   Genes: BH712_RS08805

Genes: BH712_RS05265, purB, 888063.3.2112_12.peg, 888063.3.1317_22.peg, 888063.3.1318_9.peg, 888063.3.2676_4.peg, 888063.3.3187_3.peg, purT, BH712_RS00420, 888063.3.3087.peg, BH712_RS08805, 888063.3.2113.peg, 888063.3.3186_8.peg, 888063.3.3169_10.peg, 888063.3.3258_5_6.peg